DNA replication - Mycobacterium sp. MCS
KEGG pathway mmc03030
Organism: Mycobacterium sp. MCS (Prokaryotes > Bacteria > Actinomycetota > Mycobacterium)
Projected from a reference pathway through KEGG orthologs, so not all of it need apply to this organism.
Class: Genetic Information Processing > Replication and repair

[Genes]
- Mmcs_4900: DNA polymerase III, epsilon subunit [K02342; EC 2.7.7.7]
- Mmcs_3289: DNA polymerase III, epsilon subunit [K02342; EC 2.7.7.7]
- Mmcs_5482: DNA polymerase III, epsilon subunit [K02342; EC 2.7.7.7]
- Mmcs_3087: error-prone DNA polymerase, DnaE-like / DNA polymerase III, alpha subunit [K02337; EC 2.7.7.7]
- Mmcs_4909: DNA polymerase III, tau subunit [K02343; EC 2.7.7.7]
- Mmcs_4794: DNA polymerase III, delta prime subunit [K02341; EC 2.7.7.7]
- Mmcs_3511: DNA polymerase III, delta subunit [K02340; EC 2.7.7.7]
- Mmcs_0002: DNA polymerase III, beta subunit [K02338; EC 2.7.7.7]
- Mmcs_5366: DnaB helicase-like protein [K02314; EC 5.6.2.3]
- Mmcs_5469: replicative DNA helicase [K02314; EC 5.6.2.3]
- Mmcs_3442: DNA primase [K02316; EC 2.7.7.101]
- Mmcs_5369: single-strand binding protein [K03111]
- Mmcs_3616: single-strand binding protein [K03111]
- Mmcs_4350: ribonuclease H [K03469; EC 3.1.26.4]
- Mmcs_3342: Phosphoglycerate mutase [K22316; EC 3.1.26.4, 3.1.3.73]
- Mmcs_1972: RNase HII [K03470; EC 3.1.26.4]
- Mmcs_3011: DNA polymerase I [K02335; EC 2.7.7.7]
- Mmcs_1881: DNA ligase, NAD-dependent [K01972; EC 6.5.1.2]
